Organism: Zostera marina
Source: PlantRegMap
Method: promoter scan with the factor's binding motif, no further support

Genes with the motif in their promoter (299):
Zosma100g00260, Zosma101g00050, Zosma101g00070, Zosma101g00160, Zosma102g00070, Zosma102g00100, Zosma105g00730, Zosma106g00480, Zosma109g00410, Zosma10g00490, Zosma10g00860, Zosma10g00870, Zosma10g01260, Zosma110g00230, Zosma113g00380, Zosma113g00510, Zosma113g00610, Zosma114g00060, Zosma115g00020, Zosma117g00110, Zosma117g00330, Zosma117g00360, Zosma118g00290, Zosma118g00450, Zosma118g00460,
Zosma118g00470, Zosma11g00050, Zosma11g00490, Zosma11g01140, Zosma120g00230, Zosma121g00350, Zosma122g00150, Zosma122g00420, Zosma123g00780, Zosma125g00040, Zosma125g00050, Zosma12g00240, Zosma12g00250, Zosma133g00710, Zosma135g00180, Zosma136g00160, Zosma13g00110, Zosma13g00580, Zosma140g00240, Zosma143g00220, Zosma144g00370, Zosma147g00310, Zosma14g00190, Zosma14g01210, Zosma14g01350,
Zosma14g01530, Zosma150g00100, Zosma150g00420, Zosma154g00200, Zosma154g00230, Zosma154g00240, Zosma155g00090, Zosma155g00130, Zosma155g00360, Zosma156g00210, Zosma157g00200, Zosma157g00210, Zosma159g00230, Zosma15g00240, Zosma15g00670, Zosma15g00680, Zosma15g01020, Zosma15g01130, Zosma15g01140, Zosma161g00210, Zosma161g00290, Zosma161g00380, Zosma162g00330, Zosma162g00550, Zosma164g00230,
Zosma164g00320, Zosma166g00470, Zosma167g00020, Zosma168g00120, Zosma169g00160, Zosma171g00310, Zosma171g00500, Zosma172g00190, Zosma175g00250, Zosma177g00390, Zosma177g00480, Zosma178g00510, Zosma179g00040, Zosma17g00040, Zosma17g00080, Zosma17g00190, Zosma17g00860, Zosma181g00230, Zosma185g00380, Zosma185g00640, Zosma185g00650, Zosma187g00180, Zosma189g00280, Zosma189g00340, Zosma189g00550,
Zosma192g00400, Zosma199g00120, Zosma199g00130, Zosma19g00530, Zosma1g00110, Zosma1g00120, Zosma1g00700, Zosma1g02160, Zosma1g02270, Zosma1g02450, Zosma1g03440, Zosma200g00090, Zosma204g00060, Zosma204g00130, Zosma205g00080, Zosma205g00420, Zosma206g00240, Zosma206g00310, Zosma2082g00020, Zosma208g00210, Zosma208g00290, Zosma20g00130, Zosma20g01230, Zosma211g00150, Zosma215g00050,
Zosma218g00200, Zosma21g00100, Zosma21g00510, Zosma21g01040, Zosma226g00260, Zosma22g00570, Zosma22g01280, Zosma22g01410, Zosma22g01500, Zosma231g00140, Zosma238g00170, Zosma23g00150, Zosma23g00420, Zosma23g00890, Zosma240g00160, Zosma241g00010, Zosma241g00240, Zosma243g00020, Zosma244g00120, Zosma24g00230, Zosma24g01020, Zosma24g01030, Zosma24g01040, Zosma24g01050, Zosma251g00080,
Zosma255g00090, Zosma259g00230, Zosma25g00740, Zosma25g01050, Zosma25g01280, Zosma262g00130, Zosma265g00170, Zosma266g00030, Zosma266g00060, Zosma267g00190, Zosma26g00980, Zosma275g00060, Zosma27g00730, Zosma27g01050, Zosma287g00130, Zosma288g00020, Zosma289g00310, Zosma290g00140, Zosma292g00060, Zosma292g00220, Zosma294g00170, Zosma294g00180, Zosma29g00160, Zosma2g00950, Zosma2g01130,
Zosma2g02170, Zosma306g00260, Zosma306g00270, Zosma30g00460, Zosma30g00470, Zosma313g00270, Zosma314g00180, Zosma315g00050, Zosma320g00040, Zosma328g00030, Zosma32g00260, Zosma32g00380, Zosma32g00430, Zosma33g00720, Zosma34g00690, Zosma34g00840, Zosma350g00140, Zosma35g00690, Zosma373g00180, Zosma37g00030, Zosma37g01390, Zosma38g00250, Zosma38g00880, Zosma393g00110, Zosma398g00050,
Zosma39g00170, Zosma39g00380, Zosma3g00080, Zosma415g00190, Zosma427g00130, Zosma42g00670, Zosma44g00430, Zosma44g00440, Zosma463g00040, Zosma474g00020, Zosma477g00100, Zosma477g00110, Zosma48g00750, Zosma495g00080, Zosma49g00290, Zosma4g00700, Zosma4g00760, Zosma4g00770, Zosma4g01430, Zosma4g02020, Zosma4g02100, Zosma51g00170, Zosma52g00200, Zosma52g00620, Zosma52g01230,
Zosma52g01340, Zosma530g00030, Zosma537g00050, Zosma537g00060, Zosma53g00790, Zosma545g00070, Zosma54g00360, Zosma54g00830, Zosma56g01290, Zosma56g01590, Zosma57g00190, Zosma57g00200, Zosma57g00800, Zosma58g00080, Zosma58g00640, Zosma59g00410, Zosma5g00220, Zosma5g01100, Zosma5g02280, Zosma5g02630, Zosma60g00120, Zosma60g00560, Zosma63g00520, Zosma63g00540, Zosma63g00560,
Zosma63g00630, Zosma63g00650, Zosma64g00900, Zosma65g00960, Zosma65g01080, Zosma67g00160, Zosma68g00720, Zosma68g00820, Zosma69g00700, Zosma69g00800, Zosma6g00080, Zosma6g00570, Zosma6g00780, Zosma6g00870, Zosma6g01410, Zosma6g01550, Zosma70g00090, Zosma70g00400, Zosma70g00840, Zosma74g00210, Zosma74g00330, Zosma74g00580, Zosma75g00230, Zosma75g00260, Zosma75g00270,
Zosma75g00750, Zosma77g00410, Zosma77g00850, Zosma78g00310, Zosma78g00440, Zosma7g01150, Zosma7g01180, Zosma7g01540, Zosma7g01590, Zosma80g00400, Zosma81g00620, Zosma81g01070, Zosma84g00030, Zosma85g01000, Zosma86g00700, Zosma88g00110, Zosma89g00310, Zosma91g00250, Zosma93g00720, Zosma94g00370, Zosma97g00790, Zosma99g00410, Zosma9g00060, Zosma9g01130

Regulon: Zosma52g00060 targets
